Phytohormone action > abscisic acid > perception and signalling > signal transducer (SDIR1)
Gossypium hirsutum, MapMan bin assignment (PLAZA 5.0)

Identifier: 11.1.2.5
Parent bin: Phytohormone action > abscisic acid > perception and signalling

Genes assigned to this bin (6):
- Gohir.A03G044500
- Gohir.A10G221000
- Gohir.A13G227000
- Gohir.D03G122700
- Gohir.D10G233200
- Gohir.D13G232300
